A KEGG organism pathway
Organism: Borrelia garinii subsp. bavariensis (Prokaryotes > Bacteria > Spirochaetota > Borreliella)
Genes are placed on KEGG's reference pathway by orthology. The organism may not use every step.

Reactions
3-Oxohexanoyl-CoA <=> Butanoyl-CoA + Acetyl-CoA. Acetyl-CoA + Butanoyl-CoA <=> CoA + 3-Oxohexanoyl-CoA (R01177, EC 2.3.1.9). Catalysed by acetyl-CoA C-acetyltransferase: fadA (BG0110).
Acetoacetyl-CoA <=> Acetyl-CoA. 2 Acetyl-CoA <=> CoA + Acetoacetyl-CoA (R00238, EC 2.3.1.9). Catalysed by acetyl-CoA C-acetyltransferase: fadA.
Hexadecanoic acid <=> Palmitoyl-CoA. ATP + Hexadecanoic acid + CoA <=> AMP + Palmitoyl-CoA + Diphosphate (R01280, EC 6.2.1.3). Catalysed by long-chain-fatty-acid---CoA ligase: BG0139, BG0606.

This pathway is Fatty acid degradation - Borrelia garinii subsp. bavariensis.
KEGG pathway bga00071
Class: Metabolism > Lipid metabolism

Modules complete in this genome
beta-Oxidation, acyl-CoA synthesis (M00086)
